Organism: Verrucomicrobia bacterium IMCC26134, genome GCA_000972765.1 (Verrucomicrobiota); 3 of 6 orthologous groups of one pathway present.

- PpsA, Phosphoenolpyruvate synthase/pyruvate phosphate dikinase (COG0574; EC 2.7.9.1;EC 2.7.9.2): IMCC26134_10825 (AKC83148.1, 935 aa)
  pyruvate + phosphate + ATP = phosphoenolpyruvate + AMP + diphosphate + H(+); pyruvate + ATP + H2O = phosphoenolpyruvate + AMP + phosphate + 2 H(+)
- PckG, Phosphoenolpyruvate carboxykinase, GTP-dependent (COG1274; EC 4.1.1.32): IMCC26134_12730 (AKC83415.1, 608 aa)
  oxaloacetate + GTP = phosphoenolpyruvate + GDP + CO2
- SuhB, Archaeal fructose-1,6-bisphosphatase (COG0483; EC 3.1.3.11): IMCC26134_01525 (AKC83839.1, 270 aa), IMCC26134_04725 (AKC82249.1, 265 aa), IMCC26134_14650 (AKC83707.1, 255 aa)
  beta-D-fructose 1,6-bisphosphate + H2O = beta-D-fructose 6-phosphate + phosphate
Not found in this genome: PckA (COG1866), Fbp (COG0158), FbpC (COG3855)

Pathway or system: Gluconeogenesis.
